Isopentenyl diphosphate biosynthesis via DXP pathway in Paenibacillus rhizovicinus

Class: Isoprenoid biosynthesis. Proteins placed by automatic annotation (unreviewed entries).

Sub-pathway: isopentenyl diphosphate from 1-deoxy-D-xylulose 5-phosphate
Step 1 of 6: 1-deoxy-D-xylulose-5-phosphate reductoisomerase (EC 1.1.1.267). Genes: dxr (GZH47_03740, A0A6C0NZX9)
  2-C-methyl-D-erythritol 4-phosphate + NADP(+) = 1-deoxy-D-xylulose 5-phosphate + NADPH + H(+) [RHEA:13717]
Step 2 of 6: 2-C-methyl-D-erythritol 4-phosphate cytidylyltransferase (EC 2.7.7.60). Genes: ispD (GZH47_18740, A0A6C0P2C4)
  2-C-methyl-D-erythritol 4-phosphate + CTP + H(+) = 4-CDP-2-C-methyl-D-erythritol + diphosphate [RHEA:13429]
Step 3 of 6: 4-(cytidine 5'-diphospho)-2-C-methyl-D-erythritol kinase (EC 2.7.1.148). Genes: ispE (GZH47_16030, A0A6C0P109)
  4-CDP-2-C-methyl-D-erythritol + ATP = 4-CDP-2-C-methyl-D-erythritol 2-phosphate + ADP + H(+) [RHEA:18437]
Step 4 of 6: 2-C-methyl-D-erythritol 2,4-cyclodiphosphate synthase (EC 4.6.1.12). Genes: ispF (GZH47_18745, A0A6C0P2F4)
  4-CDP-2-C-methyl-D-erythritol 2-phosphate = 2-C-methyl-D-erythritol 2,4-cyclic diphosphate + CMP [RHEA:23864]
Step 5 of 6: (E)-4-hydroxy-3-methylbut-2-enyl-diphosphate synthase (flavodoxin) (EC 1.17.7.3). Genes: ispG (GZH47_27340, A0A6C0P713)
  (2E)-4-hydroxy-3-methylbut-2-enyl diphosphate + oxidized [flavodoxin] + H2O + 2 H(+) = 2-C-methyl-D-erythritol 2,4-cyclic diphosphate + reduced [flavodoxin] [RHEA:43604]
Step 6 of 6: 4-hydroxy-3-methylbut-2-enyl diphosphate reductase (EC 1.17.7.4). Genes: ispH (GZH47_07355, A0A6C0NYA2)
  isopentenyl diphosphate + 2 oxidized [2Fe-2S]-[ferredoxin] + H2O = (2E)-4-hydroxy-3-methylbut-2-enyl diphosphate + 2 reduced [2Fe-2S]-[ferredoxin] + 2 H(+) [RHEA:24488]
  dimethylallyl diphosphate + 2 oxidized [2Fe-2S]-[ferredoxin] + H2O = (2E)-4-hydroxy-3-methylbut-2-enyl diphosphate + 2 reduced [2Fe-2S]-[ferredoxin] + 2 H(+) [RHEA:24825]
